Glycine biosynthesis in Streptomyces triticagri

Class: Amino-acid biosynthesis. Proteins placed by automatic annotation (unreviewed entries).

Sub-pathway: glycine from L-serine
Step 1 of 1: glycine hydroxymethyltransferase (EC 2.1.2.1). Genes: glyA (DY218_29755, A0A372LWM8), glyA (DY218_06635, A0A372MB33), glyA (DY218_02795, A0A372MBA8)
  (6R)-5,10-methylene-5,6,7,8-tetrahydrofolate + glycine + H2O = (6S)-5,6,7,8-tetrahydrofolate + L-serine [RHEA:15481]
